EIF5A hypusination in Hypsizygus marmoreus

Class: Protein modification. Proteins placed by automatic annotation (unreviewed entries).

Member: deoxyhypusine monooxygenase (EC 1.14.99.29). Genes: LIA1 (Hypma_000826, A0A369J7D1)
  [eIF5A protein]-deoxyhypusine + AH2 + O2 = [eIF5A protein]-hypusine + A + H2O [RHEA:14101]
